Ascorbate and aldarate metabolism - Blautia luti
KEGG pathway blui00053
Organism: Blautia luti (Prokaryotes > Bacteria > Clostridia > Blautia)
Genes are placed on KEGG's reference pathway by orthology. The organism may not use every step.
Only part of this genome's gene assignments is listed here.
Class: Metabolism > Carbohydrate metabolism

Reactions:
* D-Glucuronate <=> L-Gulonate. L-Gulonate + NADP+ <=> D-Glucuronate + NADPH + H+ (R01481, EC 1.1.1.2). Catalysed by alcohol dehydrogenase (NADP+): Blut17040_26670.
* L-Ribulose 5-phosphate <=> D-Xylulose 5-phosphate (R05850, EC 5.1.3.4). Catalysed by L-ribulose-5-phosphate 4-epimerase: Blut17040_00880.
* D-Glucuronolactone <=> D-Glucarate. D-Glucuronolactone + NAD+ + 2 H2O <=> D-Glucarate + NADH + H+ (R02957, EC 1.2.1.3). Catalysed by aldehyde dehydrogenase (NAD+): Blut17040_20270.
* 2,5-Dioxopentanoate <=> 2-Oxoglutarate. 2,5-Dioxopentanoate + NADP+ + H2O <=> 2-Oxoglutarate + NADPH + H+ (R00264, EC 1.2.1.3). Catalysed by aldehyde dehydrogenase (NAD+): Blut17040_20270.
